Disease: Adrenal Insufficiency
Species: Mus musculus
Database: Rat Genome Database disease ontology annotations
Description: Conditions in which the production of adrenal CORTICOSTEROIDS falls below the requirement of the body. Adrenal insufficiency can be caused by defects in the ADRENAL GLANDS, the PITUITARY GLAND, or the HYPOTHALAMUS.
Identifier: DOID:9008622
Synonyms: Adrenal Gland Hypofunction; Adrenal Insufficiencies; Hypoadrenalism
Parent terms: is a adrenal gland disease
Child terms with annotated genes: congenital adrenal insufficiency (1); triple-A syndrome (1); IMAGe syndrome (1); early-onset obesity, adrenal insufficiency, and red hair (1); glucocorticoid deficiency 2 (1); glucocorticoid deficiency 4 with or without mineralocorticoid deficiency (1); glucocorticoid deficiency 5 (1); adrenocorticotropic hormone deficiency (2); X-linked adrenal hypoplasia congenita (1); glucocorticoid deficiency 1 (3); adrenal cortical hypofunction (11); adrenoleukodystrophy (13); Addison's disease (10); Hypoaldosteronism (3)
Evidence codes: ISO sequence orthology

Genes annotated directly (26):
- Aaas (achalasia, adrenocortical insufficiency, alacrimia): ISO from ClinVar PMID:11159947
- Abcd1 (ATP-binding cassette, sub-family D member 1): ISO from ClinVar PMID:10369742
- Akr1c21 (aldo-keto reductase family 1, member C21): ISO from ClinVar PMID:25741868
- Bax (BCL2-associated X protein): ISO PMID:21161352
- Bcl2 (B cell leukemia/lymphoma 2): ISO PMID:21161352
- Cd14 (CD14 antigen): ISO PMID:22081818
- Cyp11a1 (cytochrome P450, family 11, subfamily a, polypeptide 1): ISO from ClinVar; ISO from CTD PMID:11502818
- Dmrt1 (doublesex and mab-3 related transcription factor 1): ISO from ClinVar PMID:25741868
- F8 (coagulation factor VIII): ISO from ClinVar PMID:19473423
- Gnas (GNAS complex locus): ISO from ClinVar PMID:11784876
- Ly96 (lymphocyte antigen 96): ISO PMID:22081818
- Magel2 (MAGE family member L2): ISO from ClinVar PMID:25473036
- Msr1 (macrophage scavenger receptor 1): ISO PMID:22081818
- Nfasc (neurofascin): ISO from ClinVar
- Nr2f2 (nuclear receptor subfamily 2, group F, member 2): ISO from ClinVar PMID:25741868
- Nr5a1 (nuclear receptor subfamily 5, group A, member 1): ISO from CTD PMID:10369247
- Pla2g2a (phospholipase A2, group IIA (platelets, synovial fluid)): ISO PMID:21161352
- Pomc (pro-opiomelanocortin-alpha): ISO PMID:11874690
- Ppp2r1a (protein phosphatase 2, regulatory subunit A, alpha): ISO from ClinVar PMID:25741868
- Rax (retina and anterior neural fold homeobox): ISO from CTD PMID:27941970
- Scnn1b (sodium channel, nonvoltage-gated 1 beta): ISO PMID:7954808
- Sgpl1 (sphingosine phosphate lyase 1): ISO from ClinVar PMID:25741868
- Taf1 (TATA-box binding protein associated factor 1): ISO from ClinVar
- Tbx19 (T-box 19): ISO from ClinVar PMID:25741868
- Tlr4 (toll-like receptor 4): ISO PMID:22081818
- Wac (WW domain containing adaptor with coiled-coil): ISO from ClinVar PMID:25741868

Further genes annotated to more specific terms (31):
Acox1, Acsbg1, Cdkn1c, Ciita, Clec16a, Cyp11b2, Elac2, Ep300, H2-Ab1, H2-Eb1, Hmox1, Ifng, Ikzf1, Lonp1, Mc2r, Mmp10, Mmp2, Mmp9, Mrap, Nnt, Nr0b1, Pex13, Pex26, Pex5, Ptpn22,
Rhcg, Sod2, Timp1, Txnrd2, Vdr, Wnt4
